Organism: Rattus norvegicus (translated from human by orthology)
Evidence: text mining, prediction, high-throughput screens or automatic expansion of pathway diagrams; not curated as such by hand

Text-mined or predicted regulation:
Hgf (Hepatocyte growth factor) acts on [this gene product] [REACH, Sparser; PMID 18664491, 22605996, 22962849, 23641195, 24981364, 25163657, 25747274, 26654598, 27595133, 29471565, 32102932]
Egf acts on [this gene product] [REACH, Sparser; PMID 19158508, 21303971, 23070542, 23178880, 25130271, 25747274, 28821617, 29471565, 29764501, 32848211]
A6HLV7 acts on [this gene product] [REACH, Sparser; PMID 26135564, 28054648, 29678908, 33011305, 33605402]
Igf1 (Insulin-like growth factor 1) acts on [this gene product] [REACH; PMID 27384483, 27863006, 29668981]
Krt1 acts on [this gene product] [REACH, Sparser; PMID 20688898, 23065461, 28183999]
A0A8I6G4B8 acts on [this gene product] [REACH, Sparser; PMID 27863006, 33011305]
A6JGZ7 acts on [this gene product] [NCI-PID; PMID 11751573, 19556239]
F6PTD9 acts on [this gene product] [REACH; PMID 25560280, 30755582]
Htatip2 acts on [this gene product] [REACH; PMID 25321475, 25544767]
Ins1 (Insulin-1) acts on [this gene product] [REACH, Sparser; PMID 27863006, 33011305]
Lrrfip1 acts on [this gene product] [REACH, Sparser; PMID 23417527, 23785285]
Pth (Parathyroid hormone) acts on [this gene product] [REACH, Sparser; PMID 25088803, 28495797]
Spp1 (Osteopontin) acts on [this gene product] [REACH, Sparser; PMID 19850036, 29415992]
Tnf (Tumor necrosis factor) acts on [this gene product] [REACH, Sparser; PMID 26910375, 28345588]
A0A0G2K118 acts on [this gene product] [REACH; PMID 23016862]
A6IM53 acts on [this gene product] [REACH; PMID 33641663]
A6J4J4 acts on [this gene product] [NetworKIN; PMID 17570479]
A6J802 acts on [this gene product] [REACH, Sparser; PMID 23691015]
A6KGH0 acts on [this gene product] [REACH; PMID 25423132]
App (Amyloid-beta precursor protein) acts on [this gene product] [REACH; PMID 18070361]
Cat (Catalase) acts on [this gene product] [REACH; PMID 25163657]
Cenpw (Centromere protein W) acts on [this gene product] [REACH; PMID 30968157]
Cenpwl1 acts on [this gene product] [REACH; PMID 30968157]
Chi3l1 acts on [this gene product] [REACH; PMID 30165890]
Dipk2a acts on [this gene product] [Sparser; PMID 25107557]
Eya4 acts on [this gene product] [REACH; PMID 31385398]
Fbxw2 acts on [this gene product] [REACH; PMID 30918250]
Glp1r acts on [this gene product] [REACH; PMID 26947974]
Hipk1 acts on [this gene product] [REACH; PMID 30613263]
Hmga2 acts on [this gene product] [REACH; PMID 30031230]
Hmgb1 acts on [this gene product] [REACH; PMID 30592964]
Hmgb1-ps34 acts on [this gene product] [REACH; PMID 30592964]
Hsf1 acts on [this gene product] [REACH; PMID 27474884]
Isl1 (Insulin gene enhancer protein ISL-1) acts on [this gene product] [REACH; PMID 29678908]
Kdm5b acts on [this gene product] [REACH, Sparser; PMID 27584795]
LOC108349532 acts on [this gene product] [REACH; PMID 30592964]
LOC134483981 acts on [this gene product] [REACH; PMID 30592964]
Mdm4 (Protein Mdm4) acts on [this gene product] [REACH; PMID 32511789]
Mrps33 acts on [this gene product] [Sparser; PMID 24038789]
Nefh acts on [this gene product] [REACH; PMID 20140245]
Notch3 acts on [this gene product] [REACH; PMID 17822871]
Oip5 acts on [this gene product] [RLIMS-P; PMID 28184024]
P2ry6 (P2Y purinoceptor 6) acts on [this gene product] [REACH; PMID 28550303]
Pak2 (Serine/threonine-protein kinase PAK 2) acts on [this gene product] [Sparser; PMID 33582796]
Pbk acts on [this gene product] [REACH; PMID 28525379]
Prkcb (Protein kinase C beta type) acts on [this gene product] [NetworKIN; PMID 17570479]
Ptgs2 (Prostaglandin G/H synthase 2) acts on [this gene product] [REACH; PMID 22652293]
Rnf4 acts on [this gene product] [RLIMS-P; PMID 27653698]
S100a8 (Protein S100-A8) acts on [this gene product] [REACH; PMID 26940070]
Slc25a22 (Mitochondrial glutamate carrier 1) acts on [this gene product] [REACH, Sparser; PMID 27226410]
Spag11b acts on [this gene product] [REACH; PMID 23016862]
Spag11bl1 acts on [this gene product] [REACH; PMID 23016862]
Tgfb1 (Transforming growth factor beta-1 proprotein) acts on [this gene product] [REACH, Sparser; PMID 27177845]
Vim acts on [this gene product] [REACH, Sparser; PMID 27698922]
A6HQV2 induces transcription of [this gene product] [GEREDB; PMID 19329935, 19930158]
Irf3 induces transcription of [this gene product] [ExTRI; PMID 21952047, 23532979]
Mef2c induces transcription of [this gene product] [ExTRI; PMID 18758483, 24473123]
A6JIQ4 represses transcription of [this gene product] [GEREDB; PMID 19082443]
Atf4 (Cyclic AMP-dependent transcription factor ATF-4) induces transcription of [this gene product] [ExTRI; PMID 23494915]
E2f4 regulates transcription of [this gene product] [HTRIdb, PAZAR, DoRothEA confidence D; PMID 17531812]
En1 represses transcription of [this gene product] [GEREDB; PMID 10769207]
Foxc2 (Forkhead box protein C2) induces transcription of [this gene product] [GEREDB; PMID 19540201]
Foxm1 induces transcription of [this gene product] [GEREDB; PMID 20660612]
Id1 (DNA-binding protein inhibitor ID-1) induces transcription of [this gene product] [GEREDB; PMID 19079342]
Pdx1 (Pancreas/duodenum homeobox protein 1) represses transcription of [this gene product] [GEREDB; PMID 17317781]
Plag1 (Zinc finger protein PLAG1) induces transcription of [this gene product] [GEREDB; PMID 16108035]
Rxra represses transcription of [this gene product] [GEREDB; PMID 18196974]
Satb1 induces transcription of [this gene product] [GEREDB; PMID 20126258]
Transcription factors without a cited paper, each regulates transcription of [this gene product]: A0A8I5ZMQ8, Ets1, Fos, Foxa1, Foxp1, Gata2, Gata3, Mitf, Tfap2c [PAZAR, DoRothEA confidence D]; Nfatc1, Prox1 [ReMap, DoRothEA confidence D]; Rela, Smad4 [RegNetwork, TRED, DoRothEA confidence D]; Runx1 [ARACNe-GTEx, PAZAR, DoRothEA confidence D]; Smad1 [ARACNe-GTEx, ReMap, DoRothEA confidence C]; Taf1 [ENCODE-proximal]

Target: Ctnnb1
Identifier: A0A0G2JT93